Nitrogen metabolism in Nocardia seriolae EM150506
Subsystem of EMBL GEMs Nocardia seriolae EM150506, a genome-scale metabolic model of Nocardia seriolae EM150506. It holds 10 reactions and 10 genes.
The model file names no subsystems; reactions are grouped by the subsystem or pathway that their identifiers have in BiGG, VMH, KEGG or MetaCyc, so a group may be only a fragment of its pathway.

1. Agmatine deaminase, EC 3.5.3.12
   Agmatine + H2O => H+ + Ammonium + N-Carbamoylputrescine  (cytosol)
   Genes: ABD336_RS19360 [WP_033087492_1]

2. N-carbamoylputrescine amidohydrolase
   2 H+ + 2 H2O + N-Carbamoylputrescine => Bicarbonate + Ammonium + Putrescine  (cytosol)
   Genes: ABD336_RS26480 [WP_033085381_1]

3. Allantoinase, EC 3.5.2.5
   Allantoin + H2O => Allantoate + H+  (cytosol)
   Genes: WP_033086647.1

4. Carboxylic acid dissociation
   CO2 + H2O <=> Carbonic acid  (cytosol)
   Genes: WP_071343516.1 or WP_071344036.1

5. Nitric oxide dioxygenase, EC 1.14.12.17
   NADH + 2 Nitric oxide + 2 O2 => H+ + NAD+ + 2 Nitrate  (cytosol)
   Genes: WP_045439673.1

6. Ferredoxin-nitrate reductase, EC 1.7.7.2
   2 H+ + Nitrate + 2 Reduced ferredoxin => H2O + Nitrite + 2 Oxidized ferredoxin  (cytosol)
   Genes: WP_071343327.1

7. Nitrite reductase (NADH)
   4 H+ + 3 NADH + Nitrite => H2O + 3 NAD+ + Ammonium hydroxide  (cytosol)
   Genes: nirB [WP_033087451_1] and WP_036546713.1 and WP_036550134.1

8. Nitrite reductase (NADPH), EC 1.7.1.4
   4 H+ + 3 NADPH + Nitrite => H2O + 3 NADP+ + Ammonium hydroxide  (cytosol)
   Genes: nirB [WP_033087451_1] and WP_036546713.1 and WP_036550134.1

9. Nitric oxide dioxygenase, EC 1.14.12.17
   NADPH + 2 Nitric oxide + 2 O2 => H+ + NADP+ + 2 Nitrate  (cytosol)
   Genes: WP_045439673.1

10. Ureidoglycolate hydrolase, EC 3.5.3.19
   2 H+ + H2O + (-)-Ureidoglycolate => CO2 + Glyoxylate + 2 Ammonium  (cytosol)

Genes: ABD336_RS19360, WP_033086647.1, ABD336_RS26480, WP_071343516.1, WP_071344036.1, WP_071343327.1, WP_045439673.1, nirB, WP_036546713.1, WP_036550134.1